Urea cycle in Staphylococcus aureus subsp aureus MSHR1132
Subsystem of AGORA2 Staphylococcus aureus subsp aureus MSHR1132, a genome-scale metabolic model of Staphylococcus aureus subsp aureus MSHR1132, version 2.01. It holds 6 reactions and 7 genes.

1. N-acetylglutamate synthase (ACGS), EC 2.3.1.1
   Acetyl-CoA + L-glutamate -> N-acetyl-L-glutamate(2-) + CoA + H+  (cytosol)
   Genes: 985002.3.159_19_1.peg or 985002.3.159_19_1.peg

2. Acetylornithine deacetylase, reversible (ACODAr), EC 3.5.1.14, 3.5.1.16
   N(2)-acetyl-L-ornithine + H2O <-> Acetate + Ornithine  (cytosol)
   Genes: 985002.3.161_15.peg or 985002.3.816_16.peg

3. ornithine carbamoyltransferase (OCBT), EC 2.1.3.3
   Carbamoyl phosphate + Ornithine <-> L-citrulline + H+ + phosphate  (cytosol)
   Genes: 985002.3.1018_21.peg or 985002.3.2466_21.peg

4. N-acetyl-g-glutamyl-phosphate reductase (AGPR), EC 1.2.1.38
   2-acetamido-5-oxopentanoate + NADP+ + phosphate <-> N-acetyl-L-gamma-glutamyl phosphate(3-) + H+ + NADPH  (cytosol)
   Genes: 985002.3.158_5.peg

5. Arginase (ARGN), EC 3.5.3.1
   L-arginine + H2O -> Ornithine + Urea  (cytosol)
   Genes: rocF [SAMSHR1132_RS10605]

6. L-Glutamate 5-Semialdehyde Dehydratase (Spontaneous) (G5SADs)
   L-Glutamate 5-semialdehyde -> 1-Pyrroline-5-carboxylate + H2O + H+  (cytosol)